Non-homologous end-joining - Hydractinia symbiolongicarpus
KEGG pathway hsy03450
Organism: Hydractinia symbiolongicarpus (Eukaryotes > Animals > other Eumetazoa > Cnidarians)
Projected from a reference pathway through KEGG orthologs, so not all of it need apply to this organism.
Class: Genetic Information Processing > Replication and repair

[Genes]
* 130614370: flap endonuclease-1 [K04799; EC 3.1.-.-]
* 130640783: DNA-dependent protein kinase catalytic subunit-like isoform X1 [K06642; EC 2.7.11.1]
* 130641154: DNA-dependent protein kinase catalytic subunit-like isoform X1 [K06642; EC 2.7.11.1]
* 130641862: DNA ligase 4-like isoform X1 [K10777; EC 6.5.1.1]
* 130636738: double-strand break repair protein MRE11 [K10865]
* 130662718: DNA repair protein RAD50-like isoform X1 [K10866; EC 3.6.-.-]
* 130622860: ATP-dependent DNA helicase 2 subunit 1 [K10884]
* 130612658: ATP-dependent DNA helicase 2 subunit 2 [K10885]
* 130629257: DNA-repair protein XRCC4 [K10886]
* 130626093: DNA cross-link repair 1C protein [K10887; EC 3.1.-.-]
* 130622397: non-homologous end-joining factor 1 [K10980]
